Chorismate biosynthesis in Candidatus Formimonas warabiya

Class: Metabolic intermediate biosynthesis. Proteins placed by automatic annotation (unreviewed entries).

Sub-pathway: chorismate from D-erythrose 4-phosphate and phosphoenolpyruvate
Step 2 of 7: 3-dehydroquinate synthase (EC 4.2.3.4). Genes: aroB (DCMF_03645, A0A3G1KPF0)
  7-phospho-2-dehydro-3-deoxy-D-arabino-heptonate = 3-dehydroquinate + phosphate [RHEA:21968]
Step 3 of 7: 3-dehydroquinate dehydratase (EC 4.2.1.10). Genes: aroQ (DCMF_03745, A0A3G1KNI1), aroD (DCMF_03715, A0A3G1L122)
  3-dehydroquinate = 3-dehydroshikimate + H2O [RHEA:21096]
Step 4 of 7: shikimate dehydrogenase (NADP(+)) (EC 1.1.1.25); quinate/shikimate dehydrogenase [NAD(P)(+)] (EC 1.1.1.282); quinate/shikimate dehydrogenase (NAD(+)) (EC 1.1.1.24). Genes: aroE (DCMF_03700, A0A3G1KPF8), aroE (DCMF_03545, A0A3G1L0Y2)
  shikimate + NADP(+) = 3-dehydroshikimate + NADPH + H(+) [RHEA:17737]
  L-quinate + NAD(+) = 3-dehydroquinate + NADH + H(+) [RHEA:22364]
  shikimate + NAD(+) = 3-dehydroshikimate + NADH + H(+) [RHEA:17741]
Step 5 of 7: shikimate kinase (EC 2.7.1.71). Genes: aroK (DCMF_03640, A0A3G1KNG3), aroK (DCMF_03730, A0A3G1KNM3)
  shikimate + ATP = 3-phosphoshikimate + ADP + H(+) [RHEA:13121]
Step 6 of 7: 3-phosphoshikimate 1-carboxyvinyltransferase (EC 2.5.1.19). Genes: aroA (DCMF_04295, A0A3G1KNQ8)
  3-phosphoshikimate + phosphoenolpyruvate = 5-O-(1-carboxyvinyl)-3-phosphoshikimate + phosphate [RHEA:21256]
Step 7 of 7: chorismate synthase (EC 4.2.3.5). Genes: aroC (DCMF_03635, A0A3G1KNG4)
  5-O-(1-carboxyvinyl)-3-phosphoshikimate = chorismate + phosphate [RHEA:21020]
